L-histidine biosynthesis in Thermoanaerobacterium saccharolyticum JW/SL-YS485

Class: Amino-acid biosynthesis. Proteins placed by automatic annotation (unreviewed entries).

Sub-pathway: L-histidine from 5-phospho-alpha-D-ribose 1-diphosphate
Step 3 of 9: phosphoribosyl-AMP cyclohydrolase (EC 3.5.4.19); phosphoribosyl-ATP diphosphatase (EC 3.6.1.31). Genes: hisI (Tsac_1182, I3VUJ8)
  1-(5-phospho-beta-D-ribosyl)-5'-AMP + H2O = 1-(5-phospho-beta-D-ribosyl)-5-[(5-phospho-beta-D-ribosylamino)methylideneamino]imidazole-4-carboxamide [RHEA:20049]
  1-(5-phospho-beta-D-ribosyl)-ATP + H2O = 1-(5-phospho-beta-D-ribosyl)-5'-AMP + diphosphate + H(+) [RHEA:22828]
Step 4 of 9: 1-(5-phosphoribosyl)-5-[(5-phosphoribosylamino)methylideneamino]imidazole-4-carboxamide isomerase (EC 5.3.1.16). Genes: hisA (Tsac_1180, I3VUJ6)
  1-(5-phospho-beta-D-ribosyl)-5-[(5-phospho-beta-D-ribosylamino)methylideneamino]imidazole-4-carboxamide = 5-[(5-phospho-1-deoxy-D-ribulos-1-ylimino)methylamino]-1-(5-phospho-beta-D-ribosyl)imidazole-4-carboxamide [RHEA:15469]
Step 5 of 9: imidazole glycerol-phosphate synthase (EC 4.3.2.10). Genes: hisF (Tsac_1181, I3VUJ7)
  5-[(5-phospho-1-deoxy-D-ribulos-1-ylimino)methylamino]-1-(5-phospho-beta-D-ribosyl)imidazole-4-carboxamide + L-glutamine = D-erythro-1-(imidazol-4-yl)glycerol 3-phosphate + 5-amino-1-(5-phospho-beta-D-ribosyl)imidazole-4-carboxamide + L-glutamate + H(+) [RHEA:24793]
Step 5 of 9: imidazole glycerol-phosphate synthase (EC 4.3.2.10); glutaminase (EC 3.5.1.2). Genes: hisH (Tsac_1179, I3VUJ5)
  5-[(5-phospho-1-deoxy-D-ribulos-1-ylimino)methylamino]-1-(5-phospho-beta-D-ribosyl)imidazole-4-carboxamide + L-glutamine = D-erythro-1-(imidazol-4-yl)glycerol 3-phosphate + 5-amino-1-(5-phospho-beta-D-ribosyl)imidazole-4-carboxamide + L-glutamate + H(+) [RHEA:24793]
  L-glutamine + H2O = L-glutamate + NH4(+) [RHEA:15889]
Step 6 of 9: imidazoleglycerol-phosphate dehydratase (EC 4.2.1.19). Genes: hisB (Tsac_1178, I3VUJ4)
  D-erythro-1-(imidazol-4-yl)glycerol 3-phosphate = 3-(imidazol-4-yl)-2-oxopropyl phosphate + H2O [RHEA:11040]
Step 7 of 9: histidinol-phosphate transaminase (EC 2.6.1.9). Genes: hisC (Tsac_1177, I3VUJ3)
  L-histidinol phosphate + 2-oxoglutarate = 3-(imidazol-4-yl)-2-oxopropyl phosphate + L-glutamate [RHEA:23744]
Step 8 of 9: histidinol-phosphatase (EC 3.1.3.15). Genes: Tsac_0367 (I3VSA2)
  L-histidinol phosphate + H2O = L-histidinol + phosphate [RHEA:14465]
Step 9 of 9: histidinol dehydrogenase (EC 1.1.1.23). Genes: hisD (Tsac_1176, I3VUJ2)
  L-histidinol + 2 NAD(+) + H2O = L-histidine + 2 NADH + 3 H(+) [RHEA:20641]

Not placed at a step:
Other members. Genes: hisZ (Tsac_1173, I3VUJ1)
